One subsystem of ecModel_batch_curated (Yeast-Species-GEMs, ec_Kluyveromyces_lactis_GEM), a genome-scale metabolic model of Kluyveromyces lactis: 384 reactions and 194 genes (part 2 of 2).

reaction | equation | compartment | EC | gene rule | PMID
homocitrate synthase | 2-oxoglutarate + acetyl-CoA + H2O → CoA + H+ + homocitrate | mitochondrion | 2.3.3.14 | KLLA0_E23695g [Q6CM17_KLULA] or LYS20 [YDL182W] | -
2-methylcitrate dehydratase (No1) | homocitrate [mitochondrion] + 0.00011111 prot_Q6CT61 [cytoplasm] → but-1-ene-1,2,4-tricarboxylic acid [mitochondrion] + H2O [mitochondrion] | several | - | LYS4 [LYS4_KLULA] | -
homoacontinate hydratase (arm) | but-1-ene-1,2,4-tricarboxylic acid + H2O → pmet_r_0542 | mitochondrion | - | ACO2 [Q6CSW5_KLULA] or LYS4 [LYS4_KLULA] | -
homoacontinate hydratase (No1) | pmet_r_0542 [mitochondrion] + 0.00037037 prot_Q6CSW5 [cytoplasm] → homoisocitrate [mitochondrion] | several | - | ACO2 [Q6CSW5_KLULA] | -
homoisocitrate dehydrogenase | homoisocitrate + NAD → 2-oxoadipic acid + CO2 + H+ + NADH | mitochondrion | 1.1.1.87 | LYS12 [Q6CP13_KLULA] | -
homoacontinate hydratase (reversible) (arm) | homoisocitrate → pmet_r_0542_REV | mitochondrion | - | ACO2 [Q6CSW5_KLULA] or LYS4 [LYS4_KLULA] | -
homoacontinate hydratase (reversible) (No1) | 1.382e-10 prot_Q6CSW5 [cytoplasm] + pmet_r_0542_REV [mitochondrion] → but-1-ene-1,2,4-tricarboxylic acid [mitochondrion] + H2O [mitochondrion] | several | - | ACO2 [Q6CSW5_KLULA] | -
2-methylcitrate dehydratase (reversible) (No1) | but-1-ene-1,2,4-tricarboxylic acid [mitochondrion] + H2O [mitochondrion] + 0.00011111 prot_Q6CT61 [cytoplasm] → homocitrate [mitochondrion] | several | - | LYS4 [LYS4_KLULA] | -
homoacontinate hydratase (reversible) (No2) | 0.00011111 prot_Q6CT61 [cytoplasm] + pmet_r_0542_REV [mitochondrion] → but-1-ene-1,2,4-tricarboxylic acid [mitochondrion] + H2O [mitochondrion] | several | - | LYS4 [LYS4_KLULA] | -
homoacontinate hydratase (No2) | 0.00011111 prot_Q6CT61 [cytoplasm] + pmet_r_0542 [mitochondrion] → homoisocitrate [mitochondrion] | several | - | LYS4 [LYS4_KLULA] | -
isoleucine transaminase (No1) | 2-oxoglutarate [mitochondrion] + L-isoleucine [mitochondrion] + 2.584e-07 prot_Q6CX88 [cytoplasm] → (S)-3-methyl-2-oxopentanoate [mitochondrion] + L-glutamate [mitochondrion] | several | - | BAT1 [Q6CX88_KLULA] | -
isoleucine transaminase (reversible) (No1) | (S)-3-methyl-2-oxopentanoate [mitochondrion] + L-glutamate [mitochondrion] + 2.584e-07 prot_Q6CX88 [cytoplasm] → 2-oxoglutarate [mitochondrion] + L-isoleucine [mitochondrion] | several | - | BAT1 [Q6CX88_KLULA] | -
L-erythro-4-hydroxyglutamate:2-oxoglutarate aminotransferase (No1) | 2-oxoglutarate [mitochondrion] + erythro-4-hydroxy-L-glutamic acid [mitochondrion] + 8.6266e-07 prot_Q6CK45 [cytoplasm] → 4-hydroxy-2-oxoglutarate [mitochondrion] + L-glutamate [mitochondrion] | several | - | AAT1 [Q6CK45_KLULA] | -
acteylornithine transaminase (No1) | 2-acetamido-5-oxopentanoate [mitochondrion] + L-glutamate [mitochondrion] + 0.00017921 prot_O14433 [cytoplasm] → 2-oxoglutarate [mitochondrion] + N(2)-acetyl-L-ornithine [mitochondrion] | several | - | ARG8 [ARGD_KLULA] | -
leucine transaminase (No1) | 2-oxoglutarate [mitochondrion] + L-leucine [mitochondrion] + 3.0933e-07 prot_Q6CX88 [cytoplasm] → 4-methyl-2-oxopentanoate [mitochondrion] + L-glutamate [mitochondrion] | several | - | BAT1 [Q6CX88_KLULA] | -
leucine transaminase (reversible) (No1) | 4-methyl-2-oxopentanoate [mitochondrion] + L-glutamate [mitochondrion] + 2.584e-07 prot_Q6CX88 [cytoplasm] → 2-oxoglutarate [mitochondrion] + L-leucine [mitochondrion] | several | - | BAT1 [Q6CX88_KLULA] | -
oxoglutarate dehydrogenase (lipoamide) (No1) | 2-oxoglutarate [mitochondrion] + H+ [mitochondrion] + lipoamide [mitochondrion] + 4.2801e-07 prot_Q6CR80 [cytoplasm] + 4.2801e-07 prot_Q6CLA7 [cytoplasm] + 4.2801e-07 prot_Q6CQK0 [cytoplasm] → CO2 [mitochondrion] + S(8)-succinyldihydrolipoamide [mitochondrion] | several | - | KGD2 [Q6CQK0_KLULA] and LPD1 [Q6CR80_KLULA] and KGD1 [Q6CLA7_KLULA] | -
oxoglutarate dehydrogenase (dihydrolipoamide S-succinyltransferase) (No1) | CoA [mitochondrion] + S(8)-succinyldihydrolipoamide [mitochondrion] + 3.0899e-07 prot_Q6CR80 [cytoplasm] + 3.0899e-07 prot_Q6CLA7 [cytoplasm] + 3.0899e-07 prot_Q6CQK0 [cytoplasm] → dihydrolipoamide [mitochondrion] + succinyl-CoA [mitochondrion] | several | - | KGD2 [Q6CQK0_KLULA] and LPD1 [Q6CR80_KLULA] and KGD1 [Q6CLA7_KLULA] | -
glycine-cleavage complex (lipoamide) (arm) | dihydrolipoamide + NAD → pmet_r_0505 | mitochondrion | - | (GCV3 [Q6CY31_KLULA] and GCV1 [Q6CW56_KLULA] and LPD1 [Q6CR80_KLULA] and GCV2 [Q6CR09_KLULA]) or (KGD2 [Q6CQK0_KLULA] and LPD1 [Q6CR80_KLULA] and KGD1 [Q6CLA7_KLULA]) | -
glycine-cleavage complex (lipoamide) (No1) | 3.0899e-07 prot_Q6CR09 [cytoplasm] + 3.0899e-07 prot_Q6CR80 [cytoplasm] + 3.0899e-07 prot_Q6CW56 [cytoplasm] + 3.0899e-07 prot_Q6CY31 [cytoplasm] + pmet_r_0505 [mitochondrion] → H+ [mitochondrion] + lipoamide [mitochondrion] + NADH [mitochondrion] | several | - | GCV3 [Q6CY31_KLULA] and GCV1 [Q6CW56_KLULA] and LPD1 [Q6CR80_KLULA] and GCV2 [Q6CR09_KLULA] | -
glycine-cleavage complex (lipoamide) (No1) | H+ [mitochondrion] + L-glycine [mitochondrion] + lipoamide [mitochondrion] + 4.2801e-07 prot_Q6CR09 [cytoplasm] + 4.2801e-07 prot_Q6CR80 [cytoplasm] + 4.2801e-07 prot_Q6CW56 [cytoplasm] + 4.2801e-07 prot_Q6CY31 [cytoplasm] → CO2 [mitochondrion] + S(8)-aminomethyldihydrolipoamide [mitochondrion] | several | - | GCV3 [Q6CY31_KLULA] and GCV1 [Q6CW56_KLULA] and LPD1 [Q6CR80_KLULA] and GCV2 [Q6CR09_KLULA] | -
glycine-cleavage system (lipoamide) (No1) | S(8)-aminomethyldihydrolipoamide [mitochondrion] + THF [mitochondrion] + 3.0899e-07 prot_Q6CR09 [cytoplasm] + 3.0899e-07 prot_Q6CR80 [cytoplasm] + 3.0899e-07 prot_Q6CW56 [cytoplasm] + 3.0899e-07 prot_Q6CY31 [cytoplasm] → 5,10-methylenetetrahydrofolate [mitochondrion] + ammonium [mitochondrion] + dihydrolipoamide [mitochondrion] | several | - | GCV3 [Q6CY31_KLULA] and GCV1 [Q6CW56_KLULA] and LPD1 [Q6CR80_KLULA] and GCV2 [Q6CR09_KLULA] | -
glycine hydroxymethyltransferase (reversible) (No1) | 5,10-methylenetetrahydrofolate [mitochondrion] + H2O [mitochondrion] + L-glycine [mitochondrion] + 1.7581e-05 prot_Q6CLQ5 [cytoplasm] → L-serine [mitochondrion] + THF [mitochondrion] | several | - | SHM1 [GLYM_KLULA] | -
glycine hydroxymethyltransferase (No1) | L-serine [mitochondrion] + THF [mitochondrion] + 1.8519e-05 prot_Q6CLQ5 [cytoplasm] → 5,10-methylenetetrahydrofolate [mitochondrion] + H2O [mitochondrion] + L-glycine [mitochondrion] | several | - | SHM1 [GLYM_KLULA] | -
glycine cleavage system (No1) | L-glycine [mitochondrion] + NAD [mitochondrion] + THF [mitochondrion] + 3.0899e-07 prot_Q6CR09 [cytoplasm] + 3.0899e-07 prot_Q6CR80 [cytoplasm] + 3.0899e-07 prot_Q6CW56 [cytoplasm] + 3.0899e-07 prot_Q6CY31 [cytoplasm] → 5,10-methylenetetrahydrofolate [mitochondrion] + ammonium [mitochondrion] + CO2 [mitochondrion] + NADH [mitochondrion] | several | - | GCV3 [Q6CY31_KLULA] and GCV1 [Q6CW56_KLULA] and LPD1 [Q6CR80_KLULA] and GCV2 [Q6CR09_KLULA] | -
glycine-cleavage complex (lipoylprotein) (No1) | H+ [mitochondrion] + L-glycine [mitochondrion] + lipoylprotein [mitochondrion] + 3.0899e-07 prot_Q6CR09 [cytoplasm] + 3.0899e-07 prot_Q6CR80 [cytoplasm] + 3.0899e-07 prot_Q6CW56 [cytoplasm] + 3.0899e-07 prot_Q6CY31 [cytoplasm] → CO2 [mitochondrion] + S(8)-aminomethyldihydrolipoylprotein [mitochondrion] | several | - | GCV3 [Q6CY31_KLULA] and GCV1 [Q6CW56_KLULA] and LPD1 [Q6CR80_KLULA] and GCV2 [Q6CR09_KLULA] | -
glycine-cleavage complex (lipoylprotein) (No1) | S(8)-aminomethyldihydrolipoylprotein [mitochondrion] + THF [mitochondrion] + 3.0899e-07 prot_Q6CR09 [cytoplasm] + 3.0899e-07 prot_Q6CR80 [cytoplasm] + 3.0899e-07 prot_Q6CW56 [cytoplasm] + 3.0899e-07 prot_Q6CY31 [cytoplasm] → 5,10-methylenetetrahydrofolate [mitochondrion] + ammonium [mitochondrion] + dihydrolipoylprotein [mitochondrion] | several | - | GCV3 [Q6CY31_KLULA] and GCV1 [Q6CW56_KLULA] and LPD1 [Q6CR80_KLULA] and GCV2 [Q6CR09_KLULA] | -
glycine-cleavage complex (lipoylprotein) (No1) | dihydrolipoylprotein [mitochondrion] + NAD [mitochondrion] + 3.0899e-07 prot_Q6CR09 [cytoplasm] + 3.0899e-07 prot_Q6CR80 [cytoplasm] + 3.0899e-07 prot_Q6CW56 [cytoplasm] + 3.0899e-07 prot_Q6CY31 [cytoplasm] → H+ [mitochondrion] + lipoylprotein [mitochondrion] + NADH [mitochondrion] | several | - | GCV3 [Q6CY31_KLULA] and GCV1 [Q6CW56_KLULA] and LPD1 [Q6CR80_KLULA] and GCV2 [Q6CR09_KLULA] | -
glycine-cleavage complex (lipoamide) (No2) | 3.0899e-07 prot_Q6CR80 [cytoplasm] + pmet_r_0505 [mitochondrion] + 3.0899e-07 prot_Q6CLA7 [cytoplasm] + 3.0899e-07 prot_Q6CQK0 [cytoplasm] → H+ [mitochondrion] + lipoamide [mitochondrion] + NADH [mitochondrion] | several | - | KGD2 [Q6CQK0_KLULA] and LPD1 [Q6CR80_KLULA] and KGD1 [Q6CLA7_KLULA] | -
succinate-CoA ligase (ADP-forming) (No1) | ADP [mitochondrion] + phosphate [mitochondrion] + succinyl-CoA [mitochondrion] + 1.382e-06 prot_Q6CPP8 [cytoplasm] + 1.382e-06 prot_Q6CXU7 [cytoplasm] → ATP [mitochondrion] + CoA [mitochondrion] + succinate [mitochondrion] | several | - | LSC2 [Q6CXU7_KLULA] and LSC1 [Q6CPP8_KLULA] | -
succinate dehydrogenase (ubiquinone-6) (arm) | succinate + ubiquinone-6 → pmet_r_1021 | mitochondrion | - | (KLLA0_D18117g [Q6CQC7_KLULA] and YJL045W and SDH3 [Q6CNJ3_KLULA] and SDH2 [Q6CQ12_KLULA]) or (KLLA0_D18117g [Q6CQC7_KLULA] and SDH3 [Q6CNJ3_KLULA] and SDH1 [F2Z614_KLULA] and SDH2 [Q6CQ12_KLULA]) or (SHH4 [YLR164W] and YJL045W and SDH3 [Q6CNJ3_KLULA] and SDH2 [Q6CQ12_KLULA]) | -
succinate dehydrogenase (ubiquinone-6) (No1) | pmet_r_1021 [mitochondrion] + 1.6633e-06 prot_Q6CNJ3 [cytoplasm] + 1.6633e-06 prot_Q6CQ12 [cytoplasm] + 1.6633e-06 prot_Q6CQC7 [cytoplasm] → fumarate [mitochondrion] + ubiquinol-6 [mitochondrion] | several | - | KLLA0_D18117g [Q6CQC7_KLULA] and SDH3 [Q6CNJ3_KLULA] and SDH2 [Q6CQ12_KLULA] | -
fumarase | fumarate + H2O → (S)-malate | mitochondrion | 4.2.1.2 | FUM1 [Q6CSH7_KLULA] | -
fumarase (reversible) | (S)-malate → fumarate + H2O | mitochondrion | 4.2.1.2 | FUM1 [Q6CSH7_KLULA] | -
succinate dehydrogenase (ubiquinone-6) (reversible) (arm) | fumarate + ubiquinol-6 → pmet_r_1021_REV | mitochondrion | - | (KLLA0_D18117g [Q6CQC7_KLULA] and YJL045W and SDH3 [Q6CNJ3_KLULA] and SDH2 [Q6CQ12_KLULA]) or (KLLA0_D18117g [Q6CQC7_KLULA] and SDH3 [Q6CNJ3_KLULA] and SDH1 [F2Z614_KLULA] and SDH2 [Q6CQ12_KLULA]) or (SHH4 [YLR164W] and YJL045W and SDH3 [Q6CNJ3_KLULA] and SDH2 [Q6CQ12_KLULA]) | -
succinate dehydrogenase (ubiquinone-6) (reversible) (No1) | 3.4897e-06 prot_Q6CNJ3 [cytoplasm] + 3.4897e-06 prot_Q6CQ12 [cytoplasm] + 3.4897e-06 prot_Q6CQC7 [cytoplasm] + pmet_r_1021_REV [mitochondrion] → succinate [mitochondrion] + ubiquinone-6 [mitochondrion] | several | - | KLLA0_D18117g [Q6CQC7_KLULA] and SDH3 [Q6CNJ3_KLULA] and SDH2 [Q6CQ12_KLULA] | -
succinate dehydrogenase (ubiquinone-6) (reversible) (No2) | 3.4897e-06 prot_Q6CNJ3 [cytoplasm] + 3.4897e-06 prot_Q6CQ12 [cytoplasm] + 3.4897e-06 prot_Q6CQC7 [cytoplasm] + 3.4897e-06 prot_F2Z614 [cytoplasm] + pmet_r_1021_REV [mitochondrion] → succinate [mitochondrion] + ubiquinone-6 [mitochondrion] | several | - | KLLA0_D18117g [Q6CQC7_KLULA] and SDH3 [Q6CNJ3_KLULA] and SDH1 [F2Z614_KLULA] and SDH2 [Q6CQ12_KLULA] | -
succinate dehydrogenase (ubiquinone-6) (reversible) (No3) | 3.4897e-06 prot_Q6CNJ3 [cytoplasm] + 3.4897e-06 prot_Q6CQ12 [cytoplasm] + pmet_r_1021_REV [mitochondrion] → succinate [mitochondrion] + ubiquinone-6 [mitochondrion] | several | - | SDH3 [Q6CNJ3_KLULA] and SDH2 [Q6CQ12_KLULA] | -
malate dehydrogenase (No1) | (S)-malate [mitochondrion] + NAD [mitochondrion] + 1.5432e-05 prot_Q6CIK3 [cytoplasm] → H+ [mitochondrion] + NADH [mitochondrion] + oxaloacetate [mitochondrion] | several | - | MDH1 [Q6CIK3_KLULA] | -
2-methylcitrate synthase | H2O + oxaloacetate + propionyl-CoA → 2-methylcitrate + CoA + H+ | mitochondrion | 2.3.3.1 | CIT3 [Q6CN97_KLULA] | -
aspartate transaminase (No1) | L-glutamate [mitochondrion] + oxaloacetate [mitochondrion] + 4.8393e-07 prot_Q6CK45 [cytoplasm] → 2-oxoglutarate [mitochondrion] + L-aspartate [mitochondrion] | several | - | AAT1 [Q6CK45_KLULA] | -
valine transaminase, mitochondiral (No1) | 2-oxoglutarate [mitochondrion] + L-valine [mitochondrion] + 2.2474e-07 prot_Q6CX88 [cytoplasm] → 3-methyl-2-oxobutanoate [mitochondrion] + L-glutamate [mitochondrion] | several | - | BAT1 [Q6CX88_KLULA] | -
valine transaminase, mitochondiral (reversible) (No1) | 3-methyl-2-oxobutanoate [mitochondrion] + L-glutamate [mitochondrion] + 2.584e-07 prot_Q6CX88 [cytoplasm] → 2-oxoglutarate [mitochondrion] + L-valine [mitochondrion] | several | - | BAT1 [Q6CX88_KLULA] | -
N-acteylglutamate synthase (arm) | acetyl-CoA + L-glutamate → pmet_r_0761 | mitochondrion | - | ARG2 [NAGS_KLULA] or ARG7 [ARGJ_KLULA] | -
N-acteylglutamate synthase (No1) | pmet_r_0761 [mitochondrion] + 0.0012626 prot_Q6CRT7 [cytoplasm] → CoA [mitochondrion] + H+ [mitochondrion] + N-acetyl-L-glutamate [mitochondrion] | several | - | ARG2 [NAGS_KLULA] | -
acetylglutamate kinase | ATP + N-acetyl-L-glutamate → ADP + N-acetyl-L-gamma-glutamyl phosphate | mitochondrion | 1.2.1.38, 2.7.2.8 | ARG5,6 [Q6CU33_KLULA] | -
N-acetyl-g-glutamyl-phosphate reductase | H+ + N-acetyl-L-gamma-glutamyl phosphate + NADPH → 2-acetamido-5-oxopentanoate + NADP(+) + phosphate | mitochondrion | 1.2.1.38, 2.7.2.8 | ARG5,6 [Q6CU33_KLULA] | -
aldehyde dehydrogenase (acetylaldehyde, NADP) | acetaldehyde + H2O + NADP(+) → acetate + 2 H+ + NADPH | mitochondrion | 1.2.1.5 | ALD5 [Q6CU43_KLULA] or ALD4 [YOR374W] | -
aldehyde dehydrogenase (indole-3-acetaldehyde, NADP) | H2O + indol-3-ylacetaldehyde + NADP(+) → 2 H+ + indole-3-acetate + NADPH | mitochondrion | 1.2.1.5 | ALD5 [Q6CU43_KLULA] or ALD4 [YOR374W] | -
isocitrate dehydrogenase (No1) | isocitrate [mitochondrion] + NADP(+) [mitochondrion] + 4.7646e-06 prot_Q6CKA1 [cytoplasm] → 2-oxoglutarate [mitochondrion] + CO2 [mitochondrion] + NADPH [mitochondrion] | several | - | IDP1 [Q6CKA1_KLULA] | -
N-acteylglutamate synthase (reversible) (arm) | CoA + H+ + N-acetyl-L-glutamate → pmet_r_0761_REV | mitochondrion | - | ARG2 [NAGS_KLULA] or ARG7 [ARGJ_KLULA] | -
N-acteylglutamate synthase (reversible) (No1) | 0.00035613 prot_Q6CRT7 [cytoplasm] + pmet_r_0761_REV [mitochondrion] → acetyl-CoA [mitochondrion] + L-glutamate [mitochondrion] | several | - | ARG2 [NAGS_KLULA] | -
hydroxymethylglutaryl CoA synthase (No1) | acetoacetyl-CoA [mitochondrion] + acetyl-CoA [mitochondrion] + H2O [mitochondrion] + 8.33334e-06 prot_Q6CRB0 [cytoplasm] → 3-hydroxy-3-methylglutaryl-CoA [mitochondrion] + CoA [mitochondrion] + H+ [mitochondrion] | several | - | ERG13 [Q6CRB0_KLULA] | -
ornithine transacetylase (No1) | L-glutamate [mitochondrion] + N(2)-acetyl-L-ornithine [mitochondrion] + 0.0012626 prot_Q6CII9 [cytoplasm] → N-acetyl-L-glutamate [mitochondrion] + ornithine [mitochondrion] | several | - | ARG7 [ARGJ_KLULA] | -
N-acteylglutamate synthase (reversible) (No2) | 0.00035613 prot_Q6CII9 [cytoplasm] + pmet_r_0761_REV [mitochondrion] → acetyl-CoA [mitochondrion] + L-glutamate [mitochondrion] | several | - | ARG7 [ARGJ_KLULA] | -
N-acteylglutamate synthase (No2) | pmet_r_0761 [mitochondrion] + 0.0012626 prot_Q6CII9 [cytoplasm] → CoA [mitochondrion] + H+ [mitochondrion] + N-acetyl-L-glutamate [mitochondrion] | several | - | ARG7 [ARGJ_KLULA] | -
malate dehydrogenase (reversible) (No1) | H+ [mitochondrion] + NADH [mitochondrion] + oxaloacetate [mitochondrion] + 3.2413e-08 prot_Q6CIK3 [cytoplasm] → (S)-malate [mitochondrion] + NAD [mitochondrion] | several | - | MDH1 [Q6CIK3_KLULA] | -
succinate dehydrogenase (ubiquinone-6) (No2) | pmet_r_1021 [mitochondrion] + 1.6633e-06 prot_Q6CNJ3 [cytoplasm] + 1.6633e-06 prot_Q6CQ12 [cytoplasm] + 1.6633e-06 prot_Q6CQC7 [cytoplasm] + 1.6633e-06 prot_F2Z614 [cytoplasm] → fumarate [mitochondrion] + ubiquinol-6 [mitochondrion] | several | - | KLLA0_D18117g [Q6CQC7_KLULA] and SDH3 [Q6CNJ3_KLULA] and SDH1 [F2Z614_KLULA] and SDH2 [Q6CQ12_KLULA] | -
succinate dehydrogenase (ubiquinone-6) (No3) | pmet_r_1021 [mitochondrion] + 1.6633e-06 prot_Q6CNJ3 [cytoplasm] + 1.6633e-06 prot_Q6CQ12 [cytoplasm] → fumarate [mitochondrion] + ubiquinol-6 [mitochondrion] | several | - | SDH3 [Q6CNJ3_KLULA] and SDH2 [Q6CQ12_KLULA] | -
aldehyde dehydrogenase (indole-3-acetaldehyde, NAD) | H2O + indol-3-ylacetaldehyde + NAD → 2 H+ + indole-3-acetate + NADH | mitochondrion | 1.2.1.5 | ALD4 [YOR374W] | -
Aminobutyraldehyde dehydrogenase | 4-aminobutanal + H2O + NAD → gamma-aminobutyrate + 2 H+ + NADH | mitochondrion | 1.2.1.5 | ALD4 [YOR374W] | -
C-4 methyl sterol oxidase | 4alpha-methylzymosterol + H+ + NADPH + oxygen → H2O + NADP(+) + zymosterol intermediate 1a | cytoplasm | 1.14.13.72 | ERG25 [Q6CVZ9_KLULA] | -
C-4 methyl sterol oxidase | H+ + NADPH + oxygen + zymosterol intermediate 1a → 2 H2O + NADP(+) + zymosterol intermediate 1b | cytoplasm | 1.14.13.72 | ERG25 [Q6CVZ9_KLULA] | -
C-4 methyl sterol oxidase | H+ + NADPH + oxygen + zymosterol intermediate 1b → H2O + NADP(+) + zymosterol intermediate 1c | cytoplasm | 1.14.13.72 | ERG25 [Q6CVZ9_KLULA] | -
C-s24 sterol reductase | ergosta-5,7,22,24(28)-tetraen-3beta-ol + H+ + NADPH → ergosterol + NADP(+) | endoplasmic reticulum | 1.3.1.71 | ERG4 [Q6CXW6_KLULA] | -
indole-3-glycerol-phosphate synthase | 1-(2-carboxyphenylamino)-1-deoxy-D-ribulose 5-phosphate + H+ → 1-C-(indol-3-yl)glycerol 3-phosphate + CO2 + H2O | cytoplasm | 4.1.1.48, 4.1.3.27 | TRP3 [Q6CV69_KLULA] | -
isocitrate dehydrogenase (NADP+), peroxisomal | isocitrate + NADP(+) → 2-oxoglutarate + CO2 + NADPH | peroxisome | 1.1.1.42 | IDP3 [YNL009W] | -
aspartate transaminase | 2-oxoglutarate + L-aspartate → L-glutamate + oxaloacetate | peroxisome | 2.6.1.1 | AAT2 [Q6CJL3_KLULA] | -
tyrosine transaminase | 3-(4-hydroxyphenyl)pyruvate + L-glutamate → 2-oxoglutarate + L-tyrosine | peroxisome | 2.6.1.1 | AAT2 [Q6CJL3_KLULA] | -
L-erythro-4-hydroxyglutamate:2-oxoglutarate aminotransferase | 2-oxoglutarate + erythro-4-hydroxy-L-glutamic acid → 4-hydroxy-2-oxoglutarate + L-glutamate | peroxisome | 2.6.1.1 | AAT2 [Q6CJL3_KLULA] | -
aspartate transaminase (reversible) | L-glutamate + oxaloacetate → 2-oxoglutarate + L-aspartate | peroxisome | 2.6.1.1 | AAT2 [Q6CJL3_KLULA] | -
malate dehydrogenase, peroxisomal (reversible) (No1) | H+ [peroxisome] + NADH [peroxisome] + oxaloacetate [peroxisome] + 3.2413e-08 prot_Q6CJP3 [cytoplasm] → (S)-malate [peroxisome] + NAD [peroxisome] | several | - | MDH3 [Q6CJP3_KLULA] | -
malate dehydrogenase, peroxisomal (No1) | (S)-malate [peroxisome] + NAD [peroxisome] + 1.5432e-05 prot_Q6CJP3 [cytoplasm] → H+ [peroxisome] + NADH [peroxisome] + oxaloacetate [peroxisome] | several | - | MDH3 [Q6CJP3_KLULA] | -
L-allo-threonine aldolase | L-allothreonine → acetaldehyde + L-glycine | cytoplasm | 4.1.2.48 | GLY1 [Q6CJQ6_KLULA] | -
L-threonine deaminase | L-threonine → 2-oxobutanoate + ammonium | cytoplasm | 4.3.1.17, 4.3.1.19 | CHA1 [Q6CV26_KLULA] | -
squalene epoxidase (NAD) | H+ + NADH + oxygen + squalene → (S)-2,3-epoxysqualene + H2O + NAD | endoplasmic reticulum | 1.14.14.17 | ERG1 [Q6CJX6_KLULA] | -
squalene epoxidase (NADP) | H+ + NADPH + oxygen + squalene → (S)-2,3-epoxysqualene + H2O + NADP(+) | endoplasmic reticulum | 1.14.14.17 | ERG1 [Q6CJX6_KLULA] | -
threonine aldolase | L-threonine → acetaldehyde + L-glycine | cytoplasm | 4.1.2.48 | GLY1 [Q6CJQ6_KLULA] | -
3-oxoacyl-ACP reductase (3-hydroxybutanoyl-ACP) | H+ + NADPH + acetoacetyl-ACP → NADP(+) + 3-hydroxybutanoyl-ACP | mitochondrion | 1.1.1.100 | OAR1 [Q6CTH4_KLULA] | -
3-oxoacyl-ACP reductase (3-hydroxyhexanoyl-ACP) | H+ + NADPH + 3-oxo-hexanoyl-ACP → NADP(+) + 3-hydroxyhexanoyl-ACP | mitochondrion | 1.1.1.100 | OAR1 [Q6CTH4_KLULA] | -
3-oxoacyl-ACP reductase (3-hydroxyoctanoyl-ACP) | H+ + NADPH + 3-oxo-octanoyl-ACP → NADP(+) + 3-hydroxyoctanoyl-ACP | mitochondrion | 1.1.1.100 | OAR1 [Q6CTH4_KLULA] | -
acetyl-CoA C-acyltransferase (acetyl-CoA) | CoA + acetoacetyl-CoA → 2 acetyl-CoA | peroxisome | 2.3.1.16 | POT1 [Q6CKG4_KLULA] | -
acetyl-CoA C-acyltransferase (butanoyl-CoA) | CoA + 3-oxohexanoyl-CoA → acetyl-CoA + butanoyl-CoA | peroxisome | 2.3.1.16 | POT1 [Q6CKG4_KLULA] | -
acetyl-CoA C-acyltransferase (hexanoyl-CoA) | CoA + 3-oxooctanoyl-CoA → acetyl-CoA + hexanoyl-CoA | peroxisome | 2.3.1.16 | POT1 [Q6CKG4_KLULA] | -
acetyl-CoA C-acyltransferase (stearoyl-CoA) | CoA + 3-oxoicosanoyl-CoA → acetyl-CoA + stearoyl-CoA | peroxisome | 2.3.1.16 | POT1 [Q6CKG4_KLULA] | -
acetyl-CoA C-acyltransferase (icosanoyl-CoA) | CoA + 3-oxodocosanoyl-CoA → acetyl-CoA + icosanoyl-CoA | peroxisome | 2.3.1.16 | POT1 [Q6CKG4_KLULA] | -
acetyl-CoA C-acyltransferase (docosanoyl-CoA) | CoA + 3-oxotetracosanoyl-CoA → acetyl-CoA + docosanoyl-CoA | peroxisome | 2.3.1.16 | POT1 [Q6CKG4_KLULA] | -
acetyl-CoA C-acyltransferase (cis-tetradec-7-enoyl-CoA) | CoA + 3-oxo-cis-hexadec-9-enoyl-CoA → acetyl-CoA + cis-tetradec-7-enoyl-CoA | peroxisome | 2.3.1.16 | POT1 [Q6CKG4_KLULA] | -
acetyl-CoA C-acyltransferase (cis-dodec-5-enoyl-CoA) | CoA + 3-oxo-cis-tetradec-7-enoyl-CoA → acetyl-CoA + cis-dodec-5-enoyl-CoA | peroxisome | 2.3.1.16 | POT1 [Q6CKG4_KLULA] | -
acetyl-CoA C-acyltransferase (cis-dec-3-enoyl-CoA) | CoA + 3-oxo-cis-dodec-5-enoyl-CoA → acetyl-CoA + cis-dec-3-enoyl-CoA | peroxisome | 2.3.1.16 | POT1 [Q6CKG4_KLULA] | -
acetyl-CoA C-acyltransferase (cis-hexadec-7-enoyl-CoA) | CoA + 3-oxo-cis-octadec-9-enoyl-CoA → acetyl-CoA + cis-hexadec-7-enoyl-CoA | peroxisome | 2.3.1.16 | POT1 [Q6CKG4_KLULA] | -
acetyl-CoA C-acyltransferase (cis-tetradec-5-enoyl-CoA) | CoA + 3-oxo-cis-hexadec-7-enoyl-CoA → acetyl-CoA + cis-tetradec-5-enoyl-CoA | peroxisome | 2.3.1.16 | POT1 [Q6CKG4_KLULA] | -
acetyl-CoA C-acyltransferase (cis-dodec-3-enoyl-CoA) | CoA + 3-oxo-cis-tetradec-5-enoyl-CoA → acetyl-CoA + cis-dodec-3-enoyl-CoA | peroxisome | 2.3.1.16 | POT1 [Q6CKG4_KLULA] | -
2-deoxy-D-arabino-heptulosonate 7-phosphate synthetase (No1) | D-erythrose 4-phosphate [mitochondrion] + H2O [mitochondrion] + phosphoenolpyruvate [mitochondrion] + 2.2769e-06 prot_Q6CJG9 [cytoplasm] → 7-phospho-2-dehydro-3-deoxy-D-arabino-heptonic acid [mitochondrion] + phosphate [mitochondrion] | several | - | ARO3 [Q6CJG9_KLULA] | -
2-oxo-4-methyl-3-carboxypentanoate decarboxylation (No1) | (2S)-2-isopropyl-3-oxosuccinate [mitochondrion] + H+ [mitochondrion] + 2.2474e-07 prot_Q6CX88 [cytoplasm] → 4-methyl-2-oxopentanoate [mitochondrion] + CO2 [mitochondrion] | several | - | BAT1 [Q6CX88_KLULA] | -
acetolactate synthase (arm) | H+ + 2 pyruvate → pmet_r_0097 | mitochondrion | - | (ILV6 [Q6CKA0_KLULA] and ILV2 [Q6CVE8_KLULA]) or ILV2 [Q6CVE8_KLULA] | -
acetolactate synthase (No1) | 3.4507e-05 prot_Q6CKA0 [cytoplasm] + 3.4507e-05 prot_Q6CVE8 [cytoplasm] + pmet_r_0097 [mitochondrion] → 2-acetyllactic acid [mitochondrion] + CO2 [mitochondrion] | several | - | ILV6 [Q6CKA0_KLULA] and ILV2 [Q6CVE8_KLULA] | -
acetohydroxy acid isomeroreductase (No1) | 2-acetyllactic acid [mitochondrion] + H+ [mitochondrion] + NADPH [mitochondrion] + 0.00028345 prot_Q6CY71 [cytoplasm] → (R)-2,3-dihydroxy-3-methylbutanoate [mitochondrion] + NADP(+) [mitochondrion] | several | - | ILV5 [Q6CY71_KLULA] | -
dihydroxy-acid dehydratase (2,3-dihydroxy-3-methylbutanoate) | (R)-2,3-dihydroxy-3-methylbutanoate → 3-methyl-2-oxobutanoate + H2O | mitochondrion | 4.2.1.9 | ILV3 [Q6CJ26_KLULA] | -
acetolactate synthase (No2) | 3.4507e-05 prot_Q6CVE8 [cytoplasm] + pmet_r_0097 [mitochondrion] → 2-acetyllactic acid [mitochondrion] + CO2 [mitochondrion] | several | - | ILV2 [Q6CVE8_KLULA] | -
adenylate kinase (arm) | AMP + ATP → pmet_r_0148 | cytoplasm | - | FAP7 [Q6CR25_KLULA] or ADK1 [KAD2_KLULA] | -
adenylate kinase (No1) | pmet_r_0148 + 5.5556e-06 prot_Q6CR25 → 2 ADP | cytoplasm | - | FAP7 [Q6CR25_KLULA] | -
adenylate kinase (No2) | pmet_r_0148 + 5.5556e-06 prot_Q6CK57 → 2 ADP | cytoplasm | - | ADK1 [KAD2_KLULA] | -
mitochondrial alcohol dehydrogenase (arm) | acetaldehyde + H+ + NADH → pmet_r_0165 | mitochondrion | - | ADH4 [Q6CSM4_KLULA] or ADH3 [ADH2_KLULA] | -
mitochondrial alcohol dehydrogenase (No1) | pmet_r_0165 [mitochondrion] + 9.8155e-07 prot_Q6CSM4 [cytoplasm] → ethanol [mitochondrion] + NAD [mitochondrion] | several | - | ADH4 [Q6CSM4_KLULA] | -
mitochondrial alcohol dehydrogenase (No2) | pmet_r_0165 [mitochondrion] + 9.8155e-07 prot_P49383 [cytoplasm] → ethanol [mitochondrion] + NAD [mitochondrion] | several | - | ADH3 [ADH2_KLULA] | -
aldehyde dehydrogenase (2-methylbutanol, NAD) (arm) | 2-methylbutanal + H+ + NADH → pmet_r_0167 | mitochondrion | - | ADH4 [Q6CSM4_KLULA] or ADH3 [ADH2_KLULA] | -
aldehyde dehydrogenase (2-methylbutanol, NAD) (No1) | 3.1281e-05 prot_Q6CSM4 [cytoplasm] + pmet_r_0167 [mitochondrion] → 2-methylbutanol [mitochondrion] + NAD [mitochondrion] | several | - | ADH4 [Q6CSM4_KLULA] | -
aldehyde dehydrogenase (2-methylbutanol, NAD) (No2) | 3.1281e-05 prot_P49383 [cytoplasm] + pmet_r_0167 [mitochondrion] → 2-methylbutanol [mitochondrion] + NAD [mitochondrion] | several | - | ADH3 [ADH2_KLULA] | -
aldehyde dehydrogenase (2-phenylethanol, NAD) (No1) | H+ + NADH + phenylacetaldehyde + 8.0515e-06 prot_Q6CR27 → 2-phenylethanol + NAD | cytoplasm | - | SFA1 [Q6CR27_KLULA] | -
aldehyde dehydrogenase (2-phenylethanol, NAD) (arm) | H+ + NADH + phenylacetaldehyde → pmet_r_0170 | mitochondrion | - | ADH4 [Q6CSM4_KLULA] or ADH3 [ADH2_KLULA] | -
aldehyde dehydrogenase (2-phenylethanol, NAD) (No1) | 3.1281e-05 prot_Q6CSM4 [cytoplasm] + pmet_r_0170 [mitochondrion] → 2-phenylethanol [mitochondrion] + NAD [mitochondrion] | several | - | ADH4 [Q6CSM4_KLULA] | -
aldehyde dehydrogenase (2-phenylethanol, NAD) (No2) | 3.1281e-05 prot_P49383 [cytoplasm] + pmet_r_0170 [mitochondrion] → 2-phenylethanol [mitochondrion] + NAD [mitochondrion] | several | - | ADH3 [ADH2_KLULA] | -
aldehyde dehydrogenase (isoamyl alcohol, NAD) (arm) | 3-methylbutanal + H+ + NADH → pmet_r_0180 | mitochondrion | - | ADH4 [Q6CSM4_KLULA] or ADH3 [ADH2_KLULA] | -
aldehyde dehydrogenase (isoamyl alcohol, NAD) (No1) | 3.1281e-05 prot_Q6CSM4 [cytoplasm] + pmet_r_0180 [mitochondrion] → isoamylol [mitochondrion] + NAD [mitochondrion] | several | - | ADH4 [Q6CSM4_KLULA] | -
aldehyde dehydrogenase (isoamyl alcohol, NAD) (No2) | 3.1281e-05 prot_P49383 [cytoplasm] + pmet_r_0180 [mitochondrion] → isoamylol [mitochondrion] + NAD [mitochondrion] | several | - | ADH3 [ADH2_KLULA] | -
aldehyde dehydrogenase (isobutyl alcohol, NAD) (arm) | H+ + isobutyraldehyde + NADH → pmet_r_0183 | mitochondrion | - | ADH4 [Q6CSM4_KLULA] or ADH3 [ADH2_KLULA] | -
aldehyde dehydrogenase (isobutyl alcohol, NAD) (No1) | 3.1281e-05 prot_Q6CSM4 [cytoplasm] + pmet_r_0183 [mitochondrion] → isobutanol [mitochondrion] + NAD [mitochondrion] | several | - | ADH4 [Q6CSM4_KLULA] | -
aldehyde dehydrogenase (isobutyl alcohol, NAD) (No2) | 3.1281e-05 prot_P49383 [cytoplasm] + pmet_r_0183 [mitochondrion] → isobutanol [mitochondrion] + NAD [mitochondrion] | several | - | ADH3 [ADH2_KLULA] | -
aldehyde dehydrogenase (tryptophol, NAD) (arm) | H+ + indol-3-ylacetaldehyde + NADH → pmet_r_0187 | mitochondrion | - | ADH4 [Q6CSM4_KLULA] or ADH3 [ADH2_KLULA] | -
aldehyde dehydrogenase (tryptophol, NAD) (No1) | 3.1281e-05 prot_Q6CSM4 [cytoplasm] + pmet_r_0187 [mitochondrion] → NAD [mitochondrion] + tryptophol [mitochondrion] | several | - | ADH4 [Q6CSM4_KLULA] | -
aldehyde dehydrogenase (tryptophol, NAD) (No2) | 3.1281e-05 prot_P49383 [cytoplasm] + pmet_r_0187 [mitochondrion] → NAD [mitochondrion] + tryptophol [mitochondrion] | several | - | ADH3 [ADH2_KLULA] | -
catalase (No1) | 2 hydrogen peroxide + 3.268e-10 prot_Q6CQS8 → 2 H2O + oxygen | cytoplasm | - | CTT1 [Q6CQS8_KLULA] | -
catalase (No1) | 2 hydrogen peroxide [peroxisome] + 3.268e-10 prot_Q6CR58 [cytoplasm] → 2 H2O [peroxisome] + oxygen [peroxisome] | several | - | CTA1 [Q6CR58_KLULA] | -
cysteine synthase (No1) | hydrogen sulfide + O-acetyl-L-serine + 1.1973e-06 prot_Q92441 → acetate + H+ + L-cysteine | cytoplasm | - | MET17 [CYSD_KLULA] | -
formaldehyde dehydrogenase (No1) | formaldehyde + glutathione + NAD + 0.0010404 prot_Q6CR27 → H+ + NADH + S-formylglutathione | cytoplasm | - | SFA1 [Q6CR27_KLULA] | -
hexokinase (D-fructose:ATP) (No1) | ATP + D-fructose + 4.4587e-06 prot_P33284 → ADP + D-fructose 6-phosphate + H+ | cytoplasm | - | HXK2 [HXK_KLULA] | -
hexokinase (D-glucose:ATP) (No1) | ATP + D-glucose + 0.00016633 prot_P33284 → ADP + D-glucose 6-phosphate + H+ | cytoplasm | - | - | -
hexokinase (D-mannose:ATP) (No1) | ATP + D-mannose + 4.4587e-06 prot_P33284 → ADP + D-mannose 6-phosphate + H+ | cytoplasm | - | HXK2 [HXK_KLULA] | -
L-hydroxyproline reductase (NADP) (No1) | 1-pyrroline-3-hydroxy-5-carboxylic acid + 2 H+ + NADPH + 4.0026e-07 prot_Q6CR99 → L-proline + NADP(+) | cytoplasm | - | PRO3 [P5CR_KLULA] | -
L-threonine deaminase (No1) | L-threonine [mitochondrion] + 9.6787e-07 prot_Q6CMJ3 [cytoplasm] → 2-oxobutanoate [mitochondrion] + ammonium [mitochondrion] | several | - | ILV1 [Q6CMJ3_KLULA] | -
2-aceto-2-hydroxybutanoate synthase (arm) | 2-oxobutanoate + H+ + pyruvate → pmet_r_0016 | mitochondrion | - | (ILV6 [Q6CKA0_KLULA] and ILV2 [Q6CVE8_KLULA]) or ILV2 [Q6CVE8_KLULA] | -
2-aceto-2-hydroxybutanoate synthase (No1) | pmet_r_0016 [mitochondrion] + 1.7253e-05 prot_Q6CKA0 [cytoplasm] + 1.7253e-05 prot_Q6CVE8 [cytoplasm] → (S)-2-acetyl-2-hydroxybutanoate [mitochondrion] + CO2 [mitochondrion] | several | - | ILV6 [Q6CKA0_KLULA] and ILV2 [Q6CVE8_KLULA] | -
ketol-acid reductoisomerase (2-aceto-2-hydroxybutanoate) (No1) | (S)-2-acetyl-2-hydroxybutanoate [mitochondrion] + H+ [mitochondrion] + NADPH [mitochondrion] + 0.00028345 prot_Q6CY71 [cytoplasm] → (2R,3R)-2,3-dihydroxy-3-methylpentanoate [mitochondrion] + NADP(+) [mitochondrion] | several | - | ILV5 [Q6CY71_KLULA] | -
dihydroxy-acid dehydratase (2,3-dihydroxy-3-methylpentanoate) | (2R,3R)-2,3-dihydroxy-3-methylpentanoate → (S)-3-methyl-2-oxopentanoate + H2O | mitochondrion | 4.2.1.9 | ILV3 [Q6CJ26_KLULA] | -
2-aceto-2-hydroxybutanoate synthase (No2) | pmet_r_0016 [mitochondrion] + 1.7253e-05 prot_Q6CVE8 [cytoplasm] → (S)-2-acetyl-2-hydroxybutanoate [mitochondrion] + CO2 [mitochondrion] | several | - | ILV2 [Q6CVE8_KLULA] | -
lanosterol synthase (No1) | (S)-2,3-epoxysqualene + 7.6947e-07 prot_Q6CVQ7 → lanosterol | cytoplasm | - | ERG7 [Q6CVQ7_KLULA] | -
cytochrome P450 lanosterol 14-alpha-demethylase (NADP) (No1) | 2 H+ + lanosterol + 3 NADPH + 3 oxygen + 8.1699e-05 prot_Q6CPN0 + 8.1699e-05 prot_Q6CRI8 → 4,4-dimethyl-5alpha-cholesta-8,14,24-trien-3beta-ol + formate + 4 H2O + 3 NADP(+) | cytoplasm | - | ERG11 [Q6CPN0_KLULA] and NCP1 [Q6CRI8_KLULA] | -
C-14 sterol reductase | 4,4-dimethyl-5alpha-cholesta-8,14,24-trien-3beta-ol + H+ + NADPH → 14-demethyllanosterol + NADP(+) | cytoplasm | 1.3.1.70 | ERG24 [Q6CTJ5_KLULA] | -
C-4 sterol methyl oxidase (4,4-dimethylzymosterol) | 14-demethyllanosterol + 3 H+ + 3 NADPH + 3 oxygen → 4beta-methylzymosterol-4alpha-carboxylic acid + 4 H2O + 3 NADP(+) | cytoplasm | 1.14.13.72 | ERG25 [Q6CVZ9_KLULA] | -
C-3 sterol dehydrogenase (4-methylzymosterol) | 4beta-methylzymosterol-4alpha-carboxylic acid + NAD → 3-dehydro-4-methylzymosterol + CO2 + H+ + NADH | cytoplasm | 1.1.1.170 | ERG26 [Q6CSR4_KLULA] | -
nucleoside diphosphate kinase (No1) | ATP + dADP + 1.0522e-06 prot_Q6CS60 → ADP + dATP | cytoplasm | - | YNK1 [Q6CS60_KLULA] | -
nucleoside diphosphate kinase (No1) | ATP + dCDP + 1.0522e-06 prot_Q6CS60 → ADP + dCTP | cytoplasm | - | YNK1 [Q6CS60_KLULA] | -
nucleoside diphosphate kinase (No1) | ATP + dGDP + 1.0522e-06 prot_Q6CS60 → ADP + dGTP | cytoplasm | - | YNK1 [Q6CS60_KLULA] | -
nucleoside diphosphate kinase (No1) | ATP + dTDP + 2.0886e-05 prot_Q6CS60 → ADP + dTTP | cytoplasm | - | YNK1 [Q6CS60_KLULA] | -
nucleoside diphosphate kinase (No1) | ATP + GDP + 1.0522e-06 prot_Q6CS60 → ADP + GTP | cytoplasm | - | YNK1 [Q6CS60_KLULA] | -
nucleoside diphosphate kinase (No1) | ATP + IDP + 1.0522e-06 prot_Q6CS60 → ADP + ITP | cytoplasm | - | YNK1 [Q6CS60_KLULA] | -
nucleoside-diphosphate kinase (ATP:UDP) (No1) | ATP + UDP + 1.0522e-06 prot_Q6CS60 → ADP + UTP | cytoplasm | - | YNK1 [Q6CS60_KLULA] | -
proline oxidase (NAD) (No1) | FAD [mitochondrion] + L-proline [mitochondrion] + 8.2919e-06 prot_Q6CQH9 [cytoplasm] → 1-pyrroline-5-carboxylate [mitochondrion] + FADH2 [mitochondrion] | several | - | PUT1 [Q6CQH9_KLULA] | -
pyrroline-5-carboxylate reductase (No1) | 1-pyrroline-5-carboxylate + 2 H+ + NADPH + 4.0026e-07 prot_Q6CR99 → L-proline + NADP(+) | cytoplasm | - | PRO3 [P5CR_KLULA] | -
pyruvate dehydrogenase (No1) | CoA [mitochondrion] + NAD [mitochondrion] + pyruvate [mitochondrion] + 3.9739e-06 prot_Q6CR80 [cytoplasm] + 3.9739e-06 prot_O13366 [cytoplasm] + 3.9739e-06 prot_Q6CKM3 [cytoplasm] + 3.9739e-06 prot_Q6CL95 [cytoplasm] + 3.9739e-06 prot_Q6CNU8 [cytoplasm] → acetyl-CoA [mitochondrion] + CO2 [mitochondrion] + NADH [mitochondrion] | several | - | PDB1 [Q6CKM3_KLULA] and PDA1 [ODPA_KLULA] and LPD1 [Q6CR80_KLULA] and PDX1 [Q6CNU8_KLULA] and LAT1 [Q6CL95_KLULA] | -
S-adenosyl-methionine delta-24-sterol-c-methyltransferase (No1) | S-adenosyl-L-methionine + zymosterol + 0.025253 prot_Q6CYB3 → fecosterol + H+ + S-adenosyl-L-homocysteine | cytoplasm | - | ERG6 [ERG6_KLULA] | -
C-8 sterol isomerase | fecosterol → episterol | cytoplasm | 5.-.-.- | ERG2 [Q6CL22_KLULA] | -
C-5 sterol desaturase | episterol + H+ + NADPH + oxygen → ergosta-5,7,24(28)-trien-3beta-ol + 2 H2O + NADP(+) | cytoplasm | 1.14.19.20 | ERG3 [Q6CKQ7_KLULA] | -
C-22 sterol desaturase (NADP) | ergosta-5,7,24(28)-trien-3beta-ol + H+ + NADPH + oxygen → ergosta-5,7,22,24(28)-tetraen-3beta-ol + 2 H2O + NADP(+) | cytoplasm | 1.14.19.41 | ERG5 [Q6CR77_KLULA] | -
sulfate adenylyltransferase (No1) | ATP + H+ + sulphate + 1.1384e-05 prot_Q6CNU6 → 5'-adenylyl sulfate + diphosphate | cytoplasm | - | MET3 [MET3_KLULA] | -
tetrahydrofolate aminomethyltransferase (No1) | 5,10-methenyl-THF [mitochondrion] + H2O [mitochondrion] + 3.0899e-07 prot_Q6CR09 [cytoplasm] + 3.0899e-07 prot_Q6CR80 [cytoplasm] + 3.0899e-07 prot_Q6CW56 [cytoplasm] + 3.0899e-07 prot_Q6CY31 [cytoplasm] → 5-formyltetrahydrofolic acid [mitochondrion] + H+ [mitochondrion] | several | - | GCV3 [Q6CY31_KLULA] and GCV1 [Q6CW56_KLULA] and LPD1 [Q6CR80_KLULA] and GCV2 [Q6CR09_KLULA] | -
malonyl-CoA-ACP transacylase | malonyl-CoA + ACP1 → carboxyacetyl-ACP + CoA | mitochondrion | 2.3.1.39 | ACP1 [Q6CS95_KLULA] and MCT1 [Q6CRR4_KLULA] | -
malonyl-CoA-ACP transacylase (reversible) | carboxyacetyl-ACP + CoA → malonyl-CoA + ACP1 | mitochondrion | 2.3.1.39 | ACP1 [Q6CS95_KLULA] and MCT1 [Q6CRR4_KLULA] | -
CAAX farnesyltransferase (No1) | 4-hydroxybenzoate + nonaprenyl diphosphate + 0.0023148 prot_Q6CKY4 + 0.0023148 prot_Q6CMS8 → diphosphate + 2 H+ + nonaprenyl 4-hydroxybenzoate | cytoplasm | - | RAM1 [Q6CKY4_KLULA] and RAM2 [Q6CMS8_KLULA] | -
CAAX farnesyltransferase (reversible) (No1) | diphosphate + 2 H+ + nonaprenyl 4-hydroxybenzoate + 0.0023148 prot_Q6CKY4 + 0.0023148 prot_Q6CMS8 → 4-hydroxybenzoate + nonaprenyl diphosphate | cytoplasm | - | RAM1 [Q6CKY4_KLULA] and RAM2 [Q6CMS8_KLULA] | -
itaconate-CoA ligase (ADP-forming) (No1) | ATP [mitochondrion] + CoA [mitochondrion] + itaconate [mitochondrion] + 4.7241e-06 prot_Q6CPP8 [cytoplasm] + 4.7241e-06 prot_Q6CXU7 [cytoplasm] → ADP [mitochondrion] + itaconyl-CoA [mitochondrion] + phosphate [mitochondrion] | several | - | LSC2 [Q6CXU7_KLULA] and LSC1 [Q6CPP8_KLULA] | -
itaconate-CoA ligase (ADP-forming) (reversible) (No1) | ADP [mitochondrion] + itaconyl-CoA [mitochondrion] + phosphate [mitochondrion] + 1.2626e-05 prot_Q6CPP8 [cytoplasm] + 1.2626e-05 prot_Q6CXU7 [cytoplasm] → ATP [mitochondrion] + CoA [mitochondrion] + itaconate [mitochondrion] | several | - | LSC2 [Q6CXU7_KLULA] and LSC1 [Q6CPP8_KLULA] | -
nucleoside diphosphate kinase (No1) | ATP + dIDP + 1.0522e-06 prot_Q6CS60 → ADP + dITP | cytoplasm | - | YNK1 [Q6CS60_KLULA] | -
nucleoside diphosphate kinase (reversible) (No1) | ADP + dITP + 2.0886e-05 prot_Q6CS60 → ATP + dIDP | cytoplasm | - | YNK1 [Q6CS60_KLULA] | -
nucleoside diphosphate kinase (No1) | ATP + dUDP + 1.0522e-06 prot_Q6CS60 → ADP + dUTP | cytoplasm | - | YNK1 [Q6CS60_KLULA] | -
nucleoside diphosphate kinase (reversible) (No1) | ADP + dUTP + 2.0886e-05 prot_Q6CS60 → ATP + dUDP | cytoplasm | - | YNK1 [Q6CS60_KLULA] | -

Subsystem: Biosynthesis of antibiotics